Protein homeostasis > ubiquitin-proteasome system > ubiquitin-fold protein deconjugation > RUB deconjugation > deneddylase activities > deneddylase (DEN1)
Quercus lobata, MapMan bin assignment (PLAZA 5.0)

Identifier: 19.2.3.3.2.3
Parent bin: Protein homeostasis > ubiquitin-proteasome system > ubiquitin-fold protein deconjugation > RUB deconjugation > deneddylase activities

Genes assigned to this bin (3):
- LOC115981813 (NEDD8-specific protease 1-like)
- LOC115988939 (NEDD8-specific protease 1-like)
- QL01p000714
